Organism: Aquabacterium commune. Proteins placed by automatic annotation (unreviewed entries).

Sub-pathway: L-cysteine from L-serine
Step 2 of 2: cysteine synthase (EC 2.5.1.47). Genes: EV672_10775 (A0A4R6R745), EV672_101458 (A0A4R6RNM3)
  O-acetyl-L-serine + hydrogen sulfide = L-cysteine + acetate [RHEA:14829]

Pathway: L-cysteine biosynthesis (amino-acid biosynthesis) in Aquabacterium commune.
